# eptifibatide pharmacodynamics pathway

Organism: Mus musculus
Source: Rat Genome Database Pathway Ontology annotations
Evidence codes: ISO sequence orthology

The pathway of eftifibatide-interaction and of the biochemical or physiological responses to drug. The platelet aggregation inhibitor belongs to glycoprotein IIb/IIIa inhibitor class. Genetic variations can cause differences in the response of the organism to the drug.

Genes annotated directly (2):
- Itga2b (integrin alpha 2b): ISO from SMPDB
- Itgb3 (integrin beta 3): ISO from SMPDB

Identifier: PW:0002057
Parent terms: is a eptifibatide drug pathway
